Organism: Ruegeria pomeroyi DSS-3. Proteins placed by automatic annotation (unreviewed entries).

Sub-pathway: pyruvate from D-glyceraldehyde 3-phosphate
Step 5 of 5: pyruvate kinase (EC 2.7.1.40). Genes: pyk (SPO3600, Q5LMG3)
  pyruvate + ATP = phosphoenolpyruvate + ADP + H(+) [RHEA:18157]

Not placed at a step:
Other members. Genes: fda (SPO1899, Q5LS70)

Pathway: glycolysis (carbohydrate degradation) in Ruegeria pomeroyi DSS-3.
